D-alanine biosynthesis in Rubritalea squalenifaciens DSM 18772

Class: Amino-acid biosynthesis. Proteins placed by automatic annotation (unreviewed entries).

Sub-pathway: D-alanine from L-alanine
Step 1 of 1: alanine racemase (EC 5.1.1.1). Genes: SAMN02745181_2021 (A0A1M6J695)
  L-alanine = D-alanine [RHEA:20249]
